# Purine metabolism - Glycomyces sp. TRM65418
KEGG pathway gly00230
Organism: Glycomyces sp. TRM65418 (Prokaryotes > Bacteria > Actinomycetota > Glycomyces)
Genes are placed on KEGG's reference pathway by orthology. The organism may not use every step.
Class: Metabolism > Nucleotide metabolism

De novo purine biosynthesis, PRPP + glutamine => IMP (module M00048, complete in this genome)
1. 5-Phospho-alpha-D-ribose 1-diphosphate + L-Glutamine => 5-Phosphoribosylamine. 5-Phosphoribosylamine + Diphosphate + L-Glutamate <=> L-Glutamine + 5-Phospho-alpha-D-ribose 1-diphosphate + H2O (R01072, EC 2.4.2.14). Catalysed by amidophosphoribosyltransferase: purF (K3N28_13475).
2. 5-Phosphoribosylamine => 5'-Phosphoribosylglycinamide. ATP + 5-Phosphoribosylamine + Glycine <=> ADP + Orthophosphate + 5'-Phosphoribosylglycinamide (R04144, EC 6.3.4.13). Catalysed by phosphoribosylamine---glycine ligase: purD (K3N28_13510).
3. 5'-Phosphoribosylglycinamide => 5'-Phosphoribosyl-N-formylglycinamide. 10-Formyltetrahydrofolate + 5'-Phosphoribosylglycinamide <=> Tetrahydrofolate + 5'-Phosphoribosyl-N-formylglycinamide (R04325, EC 2.1.2.2). Catalysed by phosphoribosylglycinamide formyltransferase 1: purN (K3N28_10825).
4. 5'-Phosphoribosyl-N-formylglycinamide => 2-(Formamido)-N1-(5'-phosphoribosyl)acetamidine. ATP + 5'-Phosphoribosyl-N-formylglycinamide + L-Glutamine + H2O <=> ADP + Orthophosphate + 2-(Formamido)-N1-(5'-phosphoribosyl)acetamidine + L-Glutamate (R04463, EC 6.3.5.3). Catalysed by phosphoribosylformylglycinamidine synthase subunit PurS: purS (K3N28_13500); phosphoribosylformylglycinamidine synthase subunit PurQ / glutaminase: purQ (K3N28_13495); phosphoribosylformylglycinamidine synthase subunit PurL: purL (K3N28_13490).
5. 2-(Formamido)-N1-(5'-phosphoribosyl)acetamidine => Aminoimidazole ribotide. ATP + 2-(Formamido)-N1-(5'-phosphoribosyl)acetamidine <=> ADP + Orthophosphate + Aminoimidazole ribotide (R04208, EC 6.3.3.1). Catalysed by phosphoribosylformylglycinamidine cyclo-ligase: purM (K3N28_13470).
6. Aminoimidazole ribotide => 5-Carboxyamino-1-(5-phospho-D-ribosyl)imidazole. ATP + Aminoimidazole ribotide + HCO3- <=> ADP + Orthophosphate + 5-Carboxyamino-1-(5-phospho-D-ribosyl)imidazole (R07404, EC 6.3.4.18). Catalysed by 5-(carboxyamino)imidazole ribonucleotide synthase: K3N28_11340.
7. 5-Carboxyamino-1-(5-phospho-D-ribosyl)imidazole <=> 1-(5-Phospho-D-ribosyl)-5-amino-4-imidazolecarboxylate (R07405, EC 5.4.99.18). Catalysed by 5-(carboxyamino)imidazole ribonucleotide mutase: purE (K3N28_11345).
8. 1-(5-Phospho-D-ribosyl)-5-amino-4-imidazolecarboxylate <=> 1-(5'-Phosphoribosyl)-5-amino-4-(N-succinocarboxamide)-imidazole. ATP + 1-(5-Phospho-D-ribosyl)-5-amino-4-imidazolecarboxylate + L-Aspartate <=> ADP + Orthophosphate + 1-(5'-Phosphoribosyl)-5-amino-4-(N-succinocarboxamide)-imidazole (R04591, EC 6.3.2.6). Catalysed by phosphoribosylaminoimidazole-succinocarboxamide synthase: K3N28_02695.
9. 1-(5'-Phosphoribosyl)-5-amino-4-(N-succinocarboxamide)-imidazole <=> 1-(5'-Phosphoribosyl)-5-amino-4-imidazolecarboxamide. 1-(5'-Phosphoribosyl)-5-amino-4-(N-succinocarboxamide)-imidazole <=> Fumarate + 1-(5'-Phosphoribosyl)-5-amino-4-imidazolecarboxamide (R04559, EC 4.3.2.2). Catalysed by adenylosuccinate lyase: purB (K3N28_13505).
10. 1-(5'-Phosphoribosyl)-5-amino-4-imidazolecarboxamide => 1-(5'-Phosphoribosyl)-5-formamido-4-imidazolecarboxamide. 10-Formyltetrahydrofolate + 1-(5'-Phosphoribosyl)-5-amino-4-imidazolecarboxamide <=> Tetrahydrofolate + 1-(5'-Phosphoribosyl)-5-formamido-4-imidazolecarboxamide (R04560, EC 2.1.2.3). Catalysed by phosphoribosylaminoimidazolecarboxamide formyltransferase / IMP cyclohydrolase: purH (K3N28_10835).
11. 1-(5'-Phosphoribosyl)-5-formamido-4-imidazolecarboxamide <=> IMP. IMP + H2O <=> 1-(5'-Phosphoribosyl)-5-formamido-4-imidazolecarboxamide (R01127, EC 3.5.4.10). Catalysed by phosphoribosylaminoimidazolecarboxamide formyltransferase / IMP cyclohydrolase: purH.

Guanine ribonucleotide biosynthesis, IMP => GDP,GTP (module M00050, complete in this genome)
1. IMP => Xanthosine 5'-phosphate. IMP + NAD+ + H2O <=> Xanthosine 5'-phosphate + NADH + H+ (R01130, EC 1.1.1.205). Catalysed by IMP dehydrogenase: guaB (K3N28_11400), K3N28_11405.
2. Xanthosine 5'-phosphate => GMP. ATP + Xanthosine 5'-phosphate + Ammonia <=> AMP + Diphosphate + GMP (R01230, EC 6.3.5.2). Catalysed by GMP synthase (glutamine-hydrolysing): guaA (K3N28_11580). Alternatively: ATP + Xanthosine 5'-phosphate + L-Glutamine + H2O <=> AMP + Diphosphate + GMP + L-Glutamate (R01231, EC 6.3.5.2). Catalysed by GMP synthase (glutamine-hydrolysing): guaA.
3. GMP <=> GDP. ATP + GMP <=> ADP + GDP (R00332, EC 2.7.4.8). Catalysed by guanylate kinase: gmk (K3N28_15060).
4. GDP <=> GTP. ATP + GDP <=> ADP + GTP (R00330, EC 2.7.4.6). Catalysed by nucleoside-diphosphate kinase: ndk (K3N28_21750).

Adenine ribonucleotide biosynthesis, IMP => ADP,ATP (module M00049, complete in this genome)
1. IMP => N6-(1,2-Dicarboxyethyl)-AMP. GTP + IMP + L-Aspartate <=> GDP + Orthophosphate + N6-(1,2-Dicarboxyethyl)-AMP (R01135, EC 6.3.4.4). Catalysed by adenylosuccinate synthase: K3N28_16595.
2. N6-(1,2-Dicarboxyethyl)-AMP => AMP. N6-(1,2-Dicarboxyethyl)-AMP <=> Fumarate + AMP (R01083, EC 4.3.2.2). Catalysed by adenylosuccinate lyase: purB.
3. AMP <=> ADP. ATP + AMP <=> 2 ADP (R00127, EC 2.7.4.3). Catalysed by adenylate kinase: K3N28_05005.
4. ADP <=> ATP. ATP + NDP <=> ADP + Nucleoside triphosphate (R00331, EC 2.7.4.6). Catalysed by nucleoside-diphosphate kinase: ndk.

Deoxyribonucleotide biosynthesis, ADP/GDP/CDP/UDP => dATP/dGTP/dCTP/dUTP (module M00053, complete in this genome)
1. ADP => dADP. dADP + Thioredoxin disulfide + H2O <=> Thioredoxin + ADP (R02017, EC 1.17.4.1). Catalysed by ribonucleoside-diphosphate reductase alpha chain: K3N28_11425, K3N28_17690; ribonucleoside-diphosphate reductase beta chain: K3N28_11420.
2. dADP <=> dATP. ATP + dADP <=> ADP + dATP (R01137, EC 2.7.4.6). Catalysed by nucleoside-diphosphate kinase: ndk.
3. New starting compound: GDP => dGDP. dGDP + Thioredoxin disulfide + H2O <=> GDP + Thioredoxin (R02019, EC 1.17.4.1). Catalysed by ribonucleoside-diphosphate reductase alpha chain: K3N28_11425, K3N28_17690; ribonucleoside-diphosphate reductase beta chain: K3N28_11420.
4. dGDP <=> dGTP. ATP + dGDP <=> ADP + dGTP (R01857, EC 2.7.4.6). Catalysed by nucleoside-diphosphate kinase: ndk.
5. New starting compound: CDP => dCDP. dCDP + Thioredoxin disulfide + H2O <=> Thioredoxin + CDP (R02024, EC 1.17.4.1). Catalysed by ribonucleoside-diphosphate reductase alpha chain: K3N28_11425, K3N28_17690; ribonucleoside-diphosphate reductase beta chain: K3N28_11420.
6. dCDP => dCTP. ATP + dCDP <=> ADP + dCTP (R02326, EC 2.7.4.6). Catalysed by nucleoside-diphosphate kinase: ndk.
7. New starting compound: UDP => dUDP. dUDP + Thioredoxin disulfide + H2O <=> Thioredoxin + UDP (R02018, EC 1.17.4.1). Catalysed by ribonucleoside-diphosphate reductase alpha chain: K3N28_11425, K3N28_17690; ribonucleoside-diphosphate reductase beta chain: K3N28_11420.
8. dUDP => dUTP. ATP + dUDP <=> ADP + dUTP (R02331, EC 2.7.4.6). Catalysed by nucleoside-diphosphate kinase: ndk.

Adenine ribonucleotide degradation, AMP => Urate (module M00958, partly present)
1. AMP => IMP. Reaction R00181. No gene is listed for this step.
2. IMP => Inosine. IMP + H2O <=> Inosine + Orthophosphate (R01126, EC 3.1.3.5). Catalysed by 5'-nucleotidase: K3N28_11560; 5'-nucleotidase: K3N28_06690.
3. From the substrate of step 1: AMP => Adenosine. AMP + H2O <=> Adenosine + Orthophosphate (R00183, EC 3.1.3.5). Catalysed by 5'-nucleotidase: K3N28_11560; 5'-nucleotidase: K3N28_06690.
4. Adenosine => Inosine. Adenosine + H2O <=> Inosine + Ammonia (R01560, EC 3.5.4.4). Catalysed by adenosine deaminase: K3N28_11120, K3N28_17495.
5. Inosine <=> Hypoxanthine. Inosine + Orthophosphate <=> Hypoxanthine + alpha-D-Ribose 1-phosphate (R01863, EC 2.4.2.1). Catalysed by purine-nucleoside phosphorylase: deoD (K3N28_15985).
6. Hypoxanthine => Xanthine. Reaction R01768 or R01769. No gene is listed for this step.
7. Xanthine => Urate. Reaction R02103 or R02107. No gene is listed for this step.

Guanine ribonucleotide degradation, GMP => Urate (module M00959, partly present)
1. GMP => Guanosine. GMP + H2O <=> Guanosine + Orthophosphate (R01227, EC 3.1.3.5). Catalysed by 5'-nucleotidase: K3N28_11560; 5'-nucleotidase: K3N28_06690.
2. Guanosine <=> Guanine. Guanosine + Orthophosphate <=> Guanine + alpha-D-Ribose 1-phosphate (R02147, EC 2.4.2.1). Catalysed by purine-nucleoside phosphorylase: deoD.
3. Guanine => Xanthine. Reaction R01676. No gene is listed for this step.
4. Xanthine => Urate. Reaction R02103 or R02107. No gene is listed for this step.

Further reactions
D-Ribose 5-phosphate => 5-Phospho-alpha-D-ribose 1-diphosphate. ATP + D-Ribose 5-phosphate <=> AMP + 5-Phospho-alpha-D-ribose 1-diphosphate (R01049, EC 2.7.6.1). Catalysed by ribose-phosphate pyrophosphokinase: K3N28_18155.
1-(5'-Phosphoribosyl)-5-amino-4-imidazolecarboxamide <=> 5-Amino-4-imidazolecarboxyamide. 1-(5'-Phosphoribosyl)-5-amino-4-imidazolecarboxamide + Diphosphate <=> 5-Amino-4-imidazolecarboxyamide + 5-Phospho-alpha-D-ribose 1-diphosphate (R04378, EC 2.4.2.7). Catalysed by adenine phosphoribosyltransferase: K3N28_08590.
Hypoxanthine => IMP. IMP + Diphosphate <=> Hypoxanthine + 5-Phospho-alpha-D-ribose 1-diphosphate (R01132, EC 2.4.2.8). Catalysed by hypoxanthine phosphoribosyltransferase: hpt (K3N28_05550).
Adenine <=> Deoxyadenosine. Deoxyadenosine + Orthophosphate <=> Adenine + 2-Deoxy-D-ribose 1-phosphate (R02557, EC 2.4.2.1). Catalysed by purine-nucleoside phosphorylase: deoD.
dAMP <=> dADP. ATP + dAMP <=> ADP + dADP (R01547, EC 2.7.4.3). Catalysed by adenylate kinase: K3N28_05005.
dAMP <=> Deoxyadenosine. dAMP + H2O <=> Deoxyadenosine + Orthophosphate (R02088, EC 3.1.3.5). Catalysed by 5'-nucleotidase: K3N28_11560; 5'-nucleotidase: K3N28_06690.
Deoxyadenosine => Deoxyinosine. Deoxyadenosine + H2O <=> Deoxyinosine + Ammonia (R02556, EC 3.5.4.4). Catalysed by adenosine deaminase: K3N28_11120, K3N28_17495.
Deoxyinosine <=> Hypoxanthine. Deoxyinosine + Orthophosphate <=> Hypoxanthine + 2-Deoxy-D-ribose 1-phosphate (R02748, EC 2.4.2.1). Catalysed by purine-nucleoside phosphorylase: deoD.
AMP <=> Adenine. AMP + Diphosphate <=> Adenine + 5-Phospho-alpha-D-ribose 1-diphosphate (R00190, EC 2.4.2.7). Catalysed by adenine phosphoribosyltransferase: K3N28_08590.
Adenosine <=> AMP. ATP + Adenosine <=> ADP + AMP (R00185, EC 2.7.1.20). Catalysed by adenosine kinase: K3N28_17250.
Adenosine <=> Adenine. Adenosine + Orthophosphate <=> Adenine + alpha-D-Ribose 1-phosphate (R01561, EC 2.4.2.1). Catalysed by purine-nucleoside phosphorylase: deoD.
Xanthine => Xanthosine 5'-phosphate. Xanthosine 5'-phosphate + Diphosphate <=> Xanthine + 5-Phospho-alpha-D-ribose 1-diphosphate (R02142, EC 2.4.2.8). Catalysed by hypoxanthine phosphoribosyltransferase: hpt.
Xanthosine 5'-phosphate => Xanthosine. Xanthosine 5'-phosphate + H2O <=> Xanthosine + Orthophosphate (R02719, EC 3.1.3.5). Catalysed by 5'-nucleotidase: K3N28_11560; 5'-nucleotidase: K3N28_06690.
Xanthosine <=> Xanthine. Xanthosine + Orthophosphate <=> Xanthine + alpha-D-Ribose 1-phosphate (R02297, EC 2.4.2.1). Catalysed by purine-nucleoside phosphorylase: deoD.
ADP => P1,P4-Bis(5'-adenosyl)tetraphosphate. ADP + ATP <=> Orthophosphate + P1,P4-Bis(5'-adenosyl)tetraphosphate (R00126, EC 2.7.7.53). Catalysed by ATP adenylyltransferase: K3N28_01225.
GMP => IMP. IMP + Ammonia + NADP+ <=> GMP + NADPH + H+ (R01134, EC 1.7.1.7). Catalysed by GMP reductase: K3N28_06565.
Guanine => GMP. GMP + Diphosphate <=> Guanine + 5-Phospho-alpha-D-ribose 1-diphosphate (R01229, EC 2.4.2.8). Catalysed by hypoxanthine phosphoribosyltransferase: hpt.
dGTP => dGMP. dGTP + H2O <=> dGMP + Diphosphate (R01855, EC 3.6.1.-). Catalysed by XTP/dITP diphosphohydrolase: rdgB (K3N28_11835).
dGMP <=> Deoxyguanosine. dGMP + H2O <=> Deoxyguanosine + Orthophosphate (R01968, EC 3.1.3.5). Catalysed by 5'-nucleotidase: K3N28_11560; 5'-nucleotidase: K3N28_06690.
dGMP <=> dGDP. ATP + dGMP <=> ADP + dGDP (R02090, EC 2.7.4.8). Catalysed by guanylate kinase: gmk.
N6-Succino-2-amino-2'-deoxyadenylate => dZMP. N6-Succino-2-amino-2'-deoxyadenylate <=> dZMP + Fumarate (R12851, EC 4.3.2.2). Catalysed by adenylosuccinate lyase: purB.
dZMP => dZDP. dZMP + ATP <=> dZDP + ADP (R12852, EC 2.7.4.8). Catalysed by guanylate kinase: gmk.
dZDP => dZTP. dZDP + ATP <=> dZTP + ADP (R12853, EC 2.7.4.6). Catalysed by nucleoside-diphosphate kinase: ndk.
Deoxyguanosine <=> Guanine. Deoxyguanosine + Orthophosphate <=> Guanine + 2-Deoxy-D-ribose 1-phosphate (R01969, EC 2.4.2.1). Catalysed by purine-nucleoside phosphorylase: deoD.
dGTP => Deoxyguanosine. dGTP + H2O <=> Deoxyguanosine + Triphosphate (R01856, EC 3.1.5.1). Catalysed by dGTPase: K3N28_07500.
GTP => Guanosine 3'-diphosphate 5'-triphosphate. ATP + GTP <=> AMP + Guanosine 3'-diphosphate 5'-triphosphate (R00429, EC 2.7.6.5). Catalysed by GTP diphosphokinase / guanosine-3',5'-bis(diphosphate) 3'-diphosphatase: K3N28_01090, K3N28_20460.
Guanosine 3'-diphosphate 5'-triphosphate <=> Guanosine 3',5'-bis(diphosphate). Guanosine 3'-diphosphate 5'-triphosphate + H2O <=> Guanosine 3',5'-bis(diphosphate) + Orthophosphate (R03409, EC 3.6.1.11, 3.6.1.40). Catalysed by exopolyphosphatase / guanosine-5'-triphosphate,3'-diphosphate pyrophosphatase: K3N28_07860.
Guanosine 3',5'-bis(diphosphate) <=> GDP. Guanosine 3',5'-bis(diphosphate) + H2O <=> GDP + Diphosphate (R00336, EC 3.1.7.2). Catalysed by GTP diphosphokinase / guanosine-3',5'-bis(diphosphate) 3'-diphosphatase: K3N28_01090, K3N28_20460.
IDP <=> ITP. ATP + IDP <=> ADP + ITP (R00722, EC 2.7.4.6). Catalysed by nucleoside-diphosphate kinase: ndk.
ITP => IMP. ITP + H2O <=> IMP + Diphosphate (R00720, EC 3.6.1.66). Catalysed by XTP/dITP diphosphohydrolase: rdgB.
XTP => Xanthosine 5'-phosphate. XTP + H2O <=> Xanthosine 5'-phosphate + Diphosphate (R02720, EC 3.6.1.66). Catalysed by XTP/dITP diphosphohydrolase: rdgB.
dIDP <=> dITP. ATP + dIDP <=> ADP + dITP (R03530, EC 2.7.4.6). Catalysed by nucleoside-diphosphate kinase: ndk.
dITP => 2'-Deoxyinosine 5'-phosphate. dITP + H2O <=> 2'-Deoxyinosine 5'-phosphate + Diphosphate (R03531, EC 3.6.1.66). Catalysed by XTP/dITP diphosphohydrolase: rdgB.
2',3'-Cyclic AMP => 3'-AMP. 2',3'-Cyclic AMP + H2O <=> 3'-AMP (R03537, EC 3.1.4.16). Catalysed by 2',3'-cyclic-nucleotide 2'-phosphodiesterase / 3'-nucleotidase: K3N28_01930.
3'-AMP => Adenosine. 3'-AMP + H2O <=> Adenosine + Orthophosphate (R01562, EC 3.1.3.6). Catalysed by 2',3'-cyclic-nucleotide 2'-phosphodiesterase / 3'-nucleotidase: K3N28_01930.
2',3'-Cyclic GMP => Guanosine 3'-phosphate. 2',3'-Cyclic GMP + H2O <=> Guanosine 3'-phosphate (R05135, EC 3.1.4.16). Catalysed by 2',3'-cyclic-nucleotide 2'-phosphodiesterase / 3'-nucleotidase: K3N28_01930.
Guanosine 3'-phosphate => Guanosine. Guanosine 3'-phosphate + H2O <=> Guanosine + Orthophosphate (R02148, EC 3.1.3.6). Catalysed by 2',3'-cyclic-nucleotide 2'-phosphodiesterase / 3'-nucleotidase: K3N28_01930.
Sulfate => Adenylyl sulfate. ATP + Sulfate <=> Diphosphate + Adenylyl sulfate (R00529, EC 2.7.7.4). Catalysed by sulfate adenylyltransferase subunit 1: K3N28_18125; sulfate adenylyltransferase subunit 2: cysD (K3N28_18130); sulfate adenylyltransferase: cysC (K3N28_20555).
Adenylyl sulfate => P1,P4-Bis(5'-adenosyl)tetraphosphate. Adenylyl sulfate + ATP <=> Sulfate + P1,P4-Bis(5'-adenosyl)tetraphosphate (R01618, EC 2.7.7.53). Catalysed by ATP adenylyltransferase: K3N28_01225.

Modules complete in this genome
De novo purine biosynthesis, PRPP + glutamine => IMP (M00048)
Adenine ribonucleotide biosynthesis, IMP => ADP,ATP (M00049)
Guanine ribonucleotide biosynthesis, IMP => GDP,GTP (M00050)
Deoxyribonucleotide biosynthesis, ADP/GDP/CDP/UDP => dATP/dGTP/dCTP/dUTP (M00053)
PRPP biosynthesis, ribose-5P => PRPP (M00005)
